7,8-dihydroneopterin triphosphate biosynthesis in Gluconacetobacter tumulisoli

Class: Cofactor biosynthesis. Proteins placed by automatic annotation (unreviewed entries).

Sub-pathway: 7,8-dihydroneopterin triphosphate from GTP
Step 1 of 1: GTP cyclohydrolase I (EC 3.5.4.16). Genes: folE (HLH28_00235, A0A7W4PJL3)
  GTP + H2O = 7,8-dihydroneopterin 3'-triphosphate + formate + H(+) [RHEA:17473]
